Pentose and glucuronate interconversions - Lactobacillus jensenii
KEGG pathway lje00040
Organism: Lactobacillus jensenii (Prokaryotes > Bacteria > Bacilli > Lactobacillus)
Projected from a reference pathway through KEGG orthologs, so not all of it need apply to this organism.
Class: Metabolism > Carbohydrate metabolism

Reactions
* D-Glucose 1-phosphate => UDP-glucose. UTP + D-Glucose 1-phosphate <=> Diphosphate + UDP-glucose (R00289, EC 2.7.7.9). Catalysed by UTP--glucose-1-phosphate uridylyltransferase: BUE77_02935.
* D-Ribulose 5-phosphate <=> D-Xylulose 5-phosphate (R01529, EC 5.1.3.1). Catalysed by ribulose-phosphate 3-epimerase: BUE77_03680.
